MapMan bin: Protein modification > phosphorylation > CAMK protein kinase superfamily > protein kinase (CDPK)
Species: Miscanthus sinensis
Database: MapMan bin assignment (PLAZA 5.0)
Identifier: 18.4.5.4
Parent bin: Protein modification > phosphorylation > CAMK protein kinase superfamily

Genes assigned to this bin (46):
- Misin15G064500
- Misin02G040600
- Misin02G284800
- Misin05G320700
- Misin10G031500
- Misin13G102500
- Misin05G205600
- Misin06G195400
- Misin04G245900
- Misin12G175200
- Misin08G243700
- Misin01G056100
- Misin07G256400
- Misin09G012800
- Misin15G003900
- Misin01G122200
- Misin01G037200
- Misin09G056900
- Misin03G009300
- Misin11G184100
- Misin04G300400
- Misin12G172900
- Misin16G169000
- Misin15G110300
- Misin02G110700
- Misin14G070500
- Misin16G259500
- Misin14G062000
- Misin03G099200
- Misin01G055800
- MisinT470300
- Misin12G192600
- Misin04G325800
- Misin14G020900
- Misin03G001800
- Misin03G278000
- MisinT347600
- Misin17G177700
- Misin06G296300
- Misin08G021800
- MisinT016200
- Misin02G040900
- Misin01G499100
- Misin16G259900
- Misin06G312100
- Misin02G501300
